tetrahydrofolate salvage from 5,10-methenyltetrahydrofolate

Organism: Brassica rapa FPsc
Source: Brapa_FPscCyc table of 20180702 (computationally predicted pathway/genome database)

Reaction steps:
1. a 5,10-methenyltetrahydrofolate + H2O <=> an N10-formyltetrahydrofolate + H+ (EC 3.5.4.9; METHENYLTHFCYCLOHYDRO-RXN)
   enzyme: methenyltetrahydrofolate cyclohydrolase, encoded by Brara.C02784, Brara.C03407, Brara.D02353, Brara.E02858, Brara.I00037
2. an N10-formyltetrahydrofolate + N1-(5-phospho-β-D-ribosyl)glycinamide => a tetrahydrofolate + N2-formyl-N1-(5-phospho-β-D-ribosyl)glycinamide + H+ (EC 2.1.2.2; GART-RXN)
   enzyme: phosphoribosylglycinamide formyltransferase, encoded by Brara.I02733

Genes (6): Brara.C02784, Brara.C03407, Brara.D02353, Brara.E02858, Brara.I00037, Brara.I02733

Identifier: PWY-6613
Synonyms: folic acid salvage; folate salvage; THF salvage
Pathway class: Folate Biosynthesis
Linked pathways: 5,6,7,8-tetrahydrofolate -> folate polyglutamylation
Evidence in the reference record: experimental

Summary (from the reference record of this pathway):
General Background

Tetrahydrofolate (vitamin B9) and its derivatives, commonly termed folates, are essential cofactors that facilitate the transfer of one-carbon units from donor molecules into important biosynthetic pathways leading to methionine, purine, and pyrimidine biosynthesis. Folates also mediate the interconversion of serine and glycine, play a role in histidine catabolism [PMID 11001804], and in plants are also involved in photorespiration, amino acid metabolism and chloroplastic protein biosynthesis [PMID 11960743] [PMID 12644692].

Folates are abundant in green leaves, and folic acid was initially isolated from a large amount (four tons) of spinach leaves. The name folate is derived from the Latin folium (leaf) [PMID 3067148].

Folates are modified by the addition of glutamate moieties conjugated one to another via a series of γ-glutamyl links to form an oligo-γ-glutamyl tail. The polyglutamylated forms are usually preferred by the enzymes that use folates since the turnover rate of those compounds is markedly increased [PMID 9190084]. In addition, in eukaryotic cells the glutamylated forms of folate facilitate the retention of the vitamin within the cell and its subcellular compartments [PMID 1916088].

tetrahydropteroyl mono-L-glutamate (H4PteGlu1) is merely the parent structure of this large family of coenzymes. Members of the family differ in the oxidation state of the pteridine ring, the character of the one-carbon substituent at the N5 and N10 positions (see folate transformations I), and the number of conjugated glutamate residues (see folate polyglutamylation).

About This Pathway

While plants and many microorganisms can synthesize folate coenzymes by the de novo synthesis pathway (see superpathway of tetrahydrofolate biosynthesis), many of them are also capable of salvaging folate from different varieties, such as the 5,10-methenyl form, or the 5- or 10-formyl forms. This pathway describes the conversion of pre-existing 5,10-methylene-tetrahydrofolate and N10-formyl-tetrahydrofolate to tetrahydrofolate.

As vertebrates are not able to synthesize folate in vivo, they are absolutely dependent on nutritional sources, making folate a vitamin. Food folates exist mainly as the polyglutamylated forms N5-methyl-tetrahydrofolate and N10-formyl-tetrahydrofolate (formyl-H4PteGlun) [PMID 405403]. The polyglutamyl folates are first hydrolyzed to monoglutamate forms by γ-glutamyl hydrolase, and subsequently metabolized into N5-methyl-tetrahydropteroyl mono-L-glutamate. More about that process is found at the pathway glutamate removal from folates.

Insufficient supply of the vitamin in vertebrates leads to anemia in adults, and has been shown to cause neural tube malformation in human embryos [PMID 11744531]. In addition, folate defficiency has been linked to a number of other birth defects, several types of cancer, dementia, affective disorders, Down's syndrom, and serious conditions affecting pregnancy outcome (for a review, see [PMID 11001804]).
